# Multi-process regulation > PEB protein-dependent signalling

Organism: Eucalyptus grandis
Source: MapMan bin assignment (PLAZA 5.0)

Multi-process regulation > PEB protein-dependent signalling > regulatory protein (PEBP) (6):
LOC104421297, LOC104422151, LOC104424400, LOC104427117, LOC104433990, LOC104438114

Identifier: 27.8
Parent bin: Multi-process regulation
Child terms with annotated genes: Multi-process regulation > PEB protein-dependent signalling > regulatory protein (PEBP) (6)
